# Cell division > DNA replication > initiation > replicated DNA checkpoint protein (TopBP1)

Organism: Cucumis sativus
Source: MapMan bin assignment (MapMan store resource 536)

Genes assigned to this bin (1):
- csav3_7g029870

Identifier: 13.1.2.4
Parent bin: Cell division > DNA replication > initiation
